AGORA2 Dielma fastidiosa JC13: Starch and sucrose metabolism
Organism: Dielma fastidiosa JC13
11 reactions and 13 genes.

reaction | equation | compartment | EC | gene rule | PMID
Amylomaltase (maltotriose) | Maltose + maltotriose -> D-glucose + Maltotetraose | cytosol | 2.4.1.25 | DAHG_RS04160 | -
beta-glucosidase (methyl-alpha-D-glucoside) | H2O + alpha-Methyl-D-glucoside <-> D-glucose + methanol | cytosol | 3.2.1.21 | DAHG_RS13160 or DAHG_RS02100 or DAHG_RS10645 or DAHG_RS13860 | -
beta-glucosidase | H2O + beta-Methylglucoside <-> D-glucose + methanol | cytosol | 3.2.1.21 | DAHG_RS13160 or DAHG_RS02100 or DAHG_RS13860 or DAHG_RS10645 | -
Amylomaltase (maltotetraose) | Maltose + Maltotetraose -> D-glucose + maltopentaose | cytosol | 2.4.1.25 | DAHG_RS04160 | -
Amylomaltase (maltopentaose) | Maltose + maltopentaose -> D-glucose + Maltohexaose | cytosol | 2.4.1.25 | DAHG_RS04160 | -
Amylomaltase (maltohexaose) | Maltose + Maltohexaose -> D-glucose + maltoheptaose | cytosol | 2.4.1.25 | DAHG_RS04160 | -
1,4-beta-D-Glucan glucohydrolase | cellobiose + H2O -> 2 D-glucose | cytosol | 3.2.1.21 | DAHG_RS13860 or DAHG_RS10645 or DAHG_RS13160 or DAHG_RS02100 | -
glycogen synthase (ADPGlc) | ADP alpha-D-glucoside(2-) -> ADP + Glycogen + H+ | cytosol | 2.4.1.21 | DAHG_RS04690 | -
glycogen phosphorylase | Glycogen + phosphate -> D-Glucose 1-phosphate | cytosol | - | DAHG_RS04770 or DAHG_RS04145 | -
maltose-6-phosphate hydrolase | H2O + Maltose 6-phosphate -> D-Glucose 6-phosphate + D-glucose | cytosol | 3.2.1.122 | DAHG_RS14935 or DAHG_RS03985 | -
maltose O-acetyltransferase | Acetyl-CoA + Maltose <-> Acetyl-maltose + CoA | cytosol | 2.3.1.79 | DAHG_RS08815 or DAHG_RS03580 or DAHG_RS06040 | -

Genes: DAHG_RS04160, DAHG_RS13860, DAHG_RS10645, DAHG_RS13160, DAHG_RS02100, DAHG_RS04770, DAHG_RS04145, DAHG_RS04690, DAHG_RS14935, DAHG_RS03985, DAHG_RS08815, DAHG_RS03580, DAHG_RS06040